Regulon: Carubv10007315m.g targets (part 3 of 5)
Species: Capsella rubella
Database: PlantRegMap
Method: promoter scan with the factor's binding motif, no further support

Genes with the motif in their promoter, continued:
Carubv10011552m.g, Carubv10011554m.g, Carubv10011557m.g, Carubv10011569m.g, Carubv10011575m.g, Carubv10011581m.g, Carubv10011588m.g, Carubv10011592m.g, Carubv10011593m.g, Carubv10011595m.g, Carubv10011596m.g, Carubv10011600m.g, Carubv10011607m.g, Carubv10011609m.g, Carubv10011618m.g, Carubv10011619m.g, Carubv10011620m.g, Carubv10011628m.g, Carubv10011631m.g, Carubv10011636m.g, Carubv10011641m.g, Carubv10011644m.g, Carubv10011650m.g, Carubv10011659m.g, Carubv10011660m.g,
Carubv10011662m.g, Carubv10011667m.g, Carubv10011674m.g, Carubv10011676m.g, Carubv10011678m.g, Carubv10011684m.g, Carubv10011690m.g, Carubv10011691m.g, Carubv10011692m.g, Carubv10011693m.g, Carubv10011694m.g, Carubv10011699m.g, Carubv10011712m.g, Carubv10011714m.g, Carubv10011718m.g, Carubv10011720m.g, Carubv10011721m.g, Carubv10011730m.g, Carubv10011733m.g, Carubv10011734m.g, Carubv10011739m.g, Carubv10011741m.g, Carubv10011744m.g, Carubv10011749m.g, Carubv10011750m.g,
Carubv10011754m.g, Carubv10011755m.g, Carubv10011757m.g, Carubv10011760m.g, Carubv10011769m.g, Carubv10011770m.g, Carubv10011771m.g, Carubv10011772m.g, Carubv10011774m.g, Carubv10011778m.g, Carubv10011781m.g, Carubv10011782m.g, Carubv10011783m.g, Carubv10011787m.g, Carubv10011792m.g, Carubv10011795m.g, Carubv10011796m.g, Carubv10011804m.g, Carubv10011806m.g, Carubv10011815m.g, Carubv10011828m.g, Carubv10011835m.g, Carubv10011836m.g, Carubv10011840m.g, Carubv10011842m.g,
Carubv10011844m.g, Carubv10011846m.g, Carubv10011849m.g, Carubv10011854m.g, Carubv10011856m.g, Carubv10011860m.g, Carubv10011861m.g, Carubv10011870m.g, Carubv10011873m.g, Carubv10011885m.g, Carubv10011893m.g, Carubv10011895m.g, Carubv10011908m.g, Carubv10011916m.g, Carubv10011921m.g, Carubv10011924m.g, Carubv10011925m.g, Carubv10011929m.g, Carubv10011932m.g, Carubv10011934m.g, Carubv10011935m.g, Carubv10011939m.g, Carubv10011941m.g, Carubv10011944m.g, Carubv10011947m.g,
Carubv10011948m.g, Carubv10011949m.g, Carubv10011955m.g, Carubv10011956m.g, Carubv10011957m.g, Carubv10011958m.g, Carubv10011964m.g, Carubv10011969m.g, Carubv10011970m.g, Carubv10011972m.g, Carubv10011973m.g, Carubv10011975m.g, Carubv10011979m.g, Carubv10011980m.g, Carubv10011983m.g, Carubv10011985m.g, Carubv10011986m.g, Carubv10011987m.g, Carubv10011990m.g, Carubv10011992m.g, Carubv10011998m.g, Carubv10012003m.g, Carubv10012004m.g, Carubv10012005m.g, Carubv10012006m.g,
Carubv10012011m.g, Carubv10012014m.g, Carubv10012017m.g, Carubv10012020m.g, Carubv10012025m.g, Carubv10012030m.g, Carubv10012034m.g, Carubv10012036m.g, Carubv10012040m.g, Carubv10012042m.g, Carubv10012045m.g, Carubv10012049m.g, Carubv10012051m.g, Carubv10012054m.g, Carubv10012056m.g, Carubv10012057m.g, Carubv10012063m.g, Carubv10012068m.g, Carubv10012071m.g, Carubv10012080m.g, Carubv10012089m.g, Carubv10012092m.g, Carubv10012093m.g, Carubv10012099m.g, Carubv10012109m.g,
Carubv10012116m.g, Carubv10012136m.g, Carubv10012143m.g, Carubv10012144m.g, Carubv10012148m.g, Carubv10012151m.g, Carubv10012154m.g, Carubv10012161m.g, Carubv10012167m.g, Carubv10012171m.g, Carubv10012172m.g, Carubv10012173m.g, Carubv10012176m.g, Carubv10012177m.g, Carubv10012178m.g, Carubv10012187m.g, Carubv10012193m.g, Carubv10012196m.g, Carubv10012197m.g, Carubv10012198m.g, Carubv10012199m.g, Carubv10012200m.g, Carubv10012202m.g, Carubv10012206m.g, Carubv10012214m.g,
Carubv10012222m.g, Carubv10012228m.g, Carubv10012233m.g, Carubv10012235m.g, Carubv10012239m.g, Carubv10012243m.g, Carubv10012247m.g, Carubv10012253m.g, Carubv10012261m.g, Carubv10012267m.g, Carubv10012279m.g, Carubv10012285m.g, Carubv10012287m.g, Carubv10012289m.g, Carubv10012290m.g, Carubv10012291m.g, Carubv10012300m.g, Carubv10012305m.g, Carubv10012309m.g, Carubv10012316m.g, Carubv10012318m.g, Carubv10012321m.g, Carubv10012323m.g, Carubv10012352m.g, Carubv10012353m.g,
Carubv10012359m.g, Carubv10012361m.g, Carubv10012362m.g, Carubv10012374m.g, Carubv10012377m.g, Carubv10012378m.g, Carubv10012382m.g, Carubv10012383m.g, Carubv10012384m.g, Carubv10012385m.g, Carubv10012386m.g, Carubv10012388m.g, Carubv10012390m.g, Carubv10012391m.g, Carubv10012393m.g, Carubv10012394m.g, Carubv10012397m.g, Carubv10012399m.g, Carubv10012401m.g, Carubv10012402m.g, Carubv10012404m.g, Carubv10012405m.g, Carubv10012408m.g, Carubv10012409m.g, Carubv10012417m.g,
Carubv10012422m.g, Carubv10012428m.g, Carubv10012431m.g, Carubv10012439m.g, Carubv10012440m.g, Carubv10012445m.g, Carubv10012446m.g, Carubv10012458m.g, Carubv10012463m.g, Carubv10012464m.g, Carubv10012465m.g, Carubv10012472m.g, Carubv10012475m.g, Carubv10012477m.g, Carubv10012479m.g, Carubv10012489m.g, Carubv10012497m.g, Carubv10012501m.g, Carubv10012511m.g, Carubv10012513m.g, Carubv10012529m.g, Carubv10012531m.g, Carubv10012539m.g, Carubv10012549m.g, Carubv10012550m.g,
Carubv10012551m.g, Carubv10012552m.g, Carubv10012559m.g, Carubv10012561m.g, Carubv10012564m.g, Carubv10012567m.g, Carubv10012570m.g, Carubv10012574m.g, Carubv10012577m.g, Carubv10012582m.g, Carubv10012584m.g, Carubv10012595m.g, Carubv10012600m.g, Carubv10012605m.g, Carubv10012614m.g, Carubv10012616m.g, Carubv10012619m.g, Carubv10012620m.g, Carubv10012629m.g, Carubv10012641m.g, Carubv10012642m.g, Carubv10012644m.g, Carubv10012655m.g, Carubv10012656m.g, Carubv10012657m.g,
Carubv10012661m.g, Carubv10012667m.g, Carubv10012669m.g, Carubv10012676m.g, Carubv10012679m.g, Carubv10012681m.g, Carubv10012696m.g, Carubv10012697m.g, Carubv10012702m.g, Carubv10012703m.g, Carubv10012708m.g, Carubv10012709m.g, Carubv10012711m.g, Carubv10012717m.g, Carubv10012721m.g, Carubv10012722m.g, Carubv10012725m.g, Carubv10012727m.g, Carubv10012730m.g, Carubv10012731m.g, Carubv10012738m.g, Carubv10012739m.g, Carubv10012767m.g, Carubv10012770m.g, Carubv10012780m.g,
Carubv10012785m.g, Carubv10012802m.g, Carubv10012812m.g, Carubv10012816m.g, Carubv10012820m.g, Carubv10012821m.g, Carubv10012823m.g, Carubv10012831m.g, Carubv10012833m.g, Carubv10012838m.g, Carubv10012841m.g, Carubv10012842m.g, Carubv10012844m.g, Carubv10012845m.g, Carubv10012847m.g, Carubv10012848m.g, Carubv10012850m.g, Carubv10012860m.g, Carubv10012862m.g, Carubv10012866m.g, Carubv10012867m.g, Carubv10012871m.g, Carubv10012875m.g, Carubv10012881m.g, Carubv10012888m.g,
Carubv10012900m.g, Carubv10012903m.g, Carubv10012907m.g, Carubv10012908m.g, Carubv10012910m.g, Carubv10012913m.g, Carubv10012916m.g, Carubv10012917m.g, Carubv10012918m.g, Carubv10012919m.g, Carubv10012920m.g, Carubv10012926m.g, Carubv10012927m.g, Carubv10012928m.g, Carubv10012932m.g, Carubv10012935m.g, Carubv10012936m.g, Carubv10012937m.g, Carubv10012940m.g, Carubv10012942m.g, Carubv10012943m.g, Carubv10012948m.g, Carubv10012950m.g, Carubv10012954m.g, Carubv10012957m.g,
Carubv10012959m.g, Carubv10012963m.g, Carubv10012965m.g, Carubv10012966m.g, Carubv10012967m.g, Carubv10012971m.g, Carubv10012974m.g, Carubv10012975m.g, Carubv10012976m.g, Carubv10012978m.g, Carubv10012979m.g, Carubv10012982m.g, Carubv10012985m.g, Carubv10012994m.g, Carubv10012997m.g, Carubv10013006m.g, Carubv10013014m.g, Carubv10013016m.g, Carubv10013020m.g, Carubv10013021m.g, Carubv10013022m.g, Carubv10013023m.g, Carubv10013026m.g, Carubv10013028m.g, Carubv10013030m.g,
Carubv10013032m.g, Carubv10013041m.g, Carubv10013047m.g, Carubv10013061m.g, Carubv10013070m.g, Carubv10013078m.g, Carubv10013080m.g, Carubv10013081m.g, Carubv10013087m.g, Carubv10013094m.g, Carubv10013097m.g, Carubv10013100m.g, Carubv10013105m.g, Carubv10013106m.g, Carubv10013114m.g, Carubv10013115m.g, Carubv10013117m.g, Carubv10013120m.g, Carubv10013132m.g, Carubv10013133m.g, Carubv10013141m.g, Carubv10013147m.g, Carubv10013151m.g, Carubv10013152m.g, Carubv10013153m.g,
Carubv10013160m.g, Carubv10013165m.g, Carubv10013173m.g, Carubv10013175m.g, Carubv10013177m.g, Carubv10013178m.g, Carubv10013179m.g, Carubv10013181m.g, Carubv10013182m.g, Carubv10013193m.g, Carubv10013203m.g, Carubv10013207m.g, Carubv10013210m.g, Carubv10013211m.g, Carubv10013212m.g, Carubv10013216m.g, Carubv10013224m.g, Carubv10013228m.g, Carubv10013231m.g, Carubv10013232m.g, Carubv10013238m.g, Carubv10013246m.g, Carubv10013247m.g, Carubv10013249m.g, Carubv10013250m.g,
Carubv10013256m.g, Carubv10013264m.g, Carubv10013268m.g, Carubv10013271m.g, Carubv10013276m.g, Carubv10013277m.g, Carubv10013280m.g, Carubv10013282m.g, Carubv10013284m.g, Carubv10013285m.g, Carubv10013287m.g, Carubv10013288m.g, Carubv10013289m.g, Carubv10013294m.g, Carubv10013295m.g, Carubv10013296m.g, Carubv10013302m.g, Carubv10013305m.g, Carubv10013314m.g, Carubv10013319m.g, Carubv10013326m.g, Carubv10013336m.g, Carubv10013342m.g, Carubv10013345m.g, Carubv10013349m.g,
Carubv10013352m.g, Carubv10013356m.g, Carubv10013357m.g, Carubv10013361m.g, Carubv10013364m.g, Carubv10013369m.g, Carubv10013371m.g, Carubv10013376m.g, Carubv10013380m.g, Carubv10013393m.g, Carubv10013395m.g, Carubv10013398m.g, Carubv10013402m.g, Carubv10013406m.g, Carubv10013408m.g, Carubv10013411m.g, Carubv10013415m.g, Carubv10013418m.g, Carubv10013420m.g, Carubv10013422m.g, Carubv10013424m.g, Carubv10013433m.g, Carubv10013435m.g, Carubv10013439m.g, Carubv10013445m.g,
Carubv10013447m.g, Carubv10013452m.g, Carubv10013454m.g, Carubv10013457m.g, Carubv10013459m.g, Carubv10013460m.g, Carubv10013464m.g, Carubv10013472m.g, Carubv10013476m.g, Carubv10013478m.g, Carubv10013479m.g, Carubv10013480m.g, Carubv10013486m.g, Carubv10013487m.g, Carubv10013490m.g, Carubv10013491m.g, Carubv10013495m.g, Carubv10013499m.g, Carubv10013506m.g, Carubv10013515m.g, Carubv10013517m.g, Carubv10013520m.g, Carubv10013526m.g, Carubv10013527m.g, Carubv10013530m.g,
Carubv10013539m.g, Carubv10013540m.g, Carubv10013543m.g, Carubv10013545m.g, Carubv10013549m.g, Carubv10013555m.g, Carubv10013562m.g, Carubv10013564m.g, Carubv10013565m.g, Carubv10013569m.g, Carubv10013579m.g, Carubv10013582m.g, Carubv10013586m.g, Carubv10013587m.g, Carubv10013590m.g, Carubv10013593m.g, Carubv10013595m.g, Carubv10013597m.g, Carubv10013603m.g, Carubv10013605m.g, Carubv10013611m.g, Carubv10013612m.g, Carubv10013616m.g, Carubv10013621m.g, Carubv10013622m.g,
Carubv10013624m.g, Carubv10013633m.g, Carubv10013636m.g, Carubv10013641m.g, Carubv10013646m.g, Carubv10013650m.g, Carubv10013652m.g, Carubv10013656m.g, Carubv10013658m.g, Carubv10013662m.g, Carubv10013664m.g, Carubv10013670m.g, Carubv10013671m.g, Carubv10013674m.g, Carubv10013686m.g, Carubv10013689m.g, Carubv10013691m.g, Carubv10013693m.g, Carubv10013695m.g, Carubv10013699m.g, Carubv10013701m.g, Carubv10013710m.g, Carubv10013712m.g, Carubv10013722m.g, Carubv10013727m.g,
Carubv10013729m.g, Carubv10013748m.g, Carubv10013750m.g, Carubv10013757m.g, Carubv10013759m.g, Carubv10013761m.g, Carubv10013762m.g, Carubv10013765m.g, Carubv10013768m.g, Carubv10013776m.g, Carubv10013778m.g, Carubv10013788m.g, Carubv10013792m.g, Carubv10013795m.g, Carubv10013797m.g, Carubv10013802m.g, Carubv10013804m.g, Carubv10013807m.g, Carubv10013808m.g, Carubv10013809m.g, Carubv10013812m.g, Carubv10013815m.g, Carubv10013816m.g, Carubv10013820m.g, Carubv10013824m.g,
Carubv10013828m.g, Carubv10013835m.g, Carubv10013838m.g, Carubv10013841m.g, Carubv10013845m.g, Carubv10013850m.g, Carubv10013851m.g, Carubv10013860m.g, Carubv10013863m.g, Carubv10013869m.g, Carubv10013882m.g, Carubv10013883m.g, Carubv10013888m.g, Carubv10013890m.g, Carubv10013901m.g, Carubv10013905m.g, Carubv10013907m.g, Carubv10013909m.g, Carubv10013910m.g, Carubv10013913m.g, Carubv10013915m.g, Carubv10013918m.g, Carubv10013921m.g, Carubv10013923m.g, Carubv10013925m.g,
Carubv10013931m.g, Carubv10013932m.g, Carubv10013933m.g, Carubv10013935m.g, Carubv10013937m.g, Carubv10013938m.g, Carubv10013956m.g, Carubv10013958m.g, Carubv10013964m.g, Carubv10013967m.g, Carubv10013971m.g, Carubv10013974m.g, Carubv10013988m.g, Carubv10013992m.g, Carubv10013995m.g, Carubv10014002m.g, Carubv10014004m.g, Carubv10014007m.g, Carubv10014016m.g, Carubv10014020m.g, Carubv10014021m.g, Carubv10014024m.g, Carubv10014027m.g, Carubv10014030m.g, Carubv10014031m.g,
Carubv10014032m.g, Carubv10014033m.g, Carubv10014044m.g, Carubv10014046m.g, Carubv10014053m.g, Carubv10014055m.g, Carubv10014058m.g, Carubv10014061m.g, Carubv10014068m.g, Carubv10014073m.g, Carubv10014075m.g, Carubv10014082m.g, Carubv10014086m.g, Carubv10014087m.g, Carubv10014090m.g, Carubv10014091m.g, Carubv10014093m.g, Carubv10014094m.g, Carubv10014099m.g, Carubv10014100m.g, Carubv10014102m.g, Carubv10014104m.g, Carubv10014107m.g, Carubv10014108m.g, Carubv10014111m.g,
Carubv10014117m.g, Carubv10014118m.g, Carubv10014119m.g, Carubv10014120m.g, Carubv10014121m.g, Carubv10014124m.g, Carubv10014129m.g, Carubv10014132m.g, Carubv10014133m.g, Carubv10014134m.g, Carubv10014135m.g, Carubv10014136m.g, Carubv10014137m.g, Carubv10014138m.g, Carubv10014140m.g, Carubv10014141m.g, Carubv10014142m.g, Carubv10014147m.g, Carubv10014148m.g, Carubv10014157m.g, Carubv10014164m.g, Carubv10014167m.g, Carubv10014169m.g, Carubv10014177m.g, Carubv10014181m.g,
Carubv10014182m.g, Carubv10014188m.g, Carubv10014205m.g, Carubv10014208m.g, Carubv10014212m.g, Carubv10014214m.g, Carubv10014219m.g, Carubv10014220m.g, Carubv10014222m.g, Carubv10014223m.g, Carubv10014226m.g, Carubv10014230m.g, Carubv10014232m.g, Carubv10014235m.g, Carubv10014245m.g, Carubv10014252m.g, Carubv10014255m.g, Carubv10014262m.g, Carubv10014264m.g, Carubv10014271m.g, Carubv10014280m.g, Carubv10014281m.g, Carubv10014282m.g, Carubv10014285m.g, Carubv10014289m.g,
Carubv10014290m.g, Carubv10014291m.g, Carubv10014299m.g, Carubv10014308m.g, Carubv10014311m.g, Carubv10014312m.g, Carubv10014315m.g, Carubv10014319m.g, Carubv10014322m.g, Carubv10014323m.g, Carubv10014333m.g, Carubv10014341m.g, Carubv10014350m.g, Carubv10014352m.g, Carubv10014363m.g, Carubv10014364m.g, Carubv10014370m.g, Carubv10014379m.g, Carubv10014387m.g, Carubv10014388m.g, Carubv10014394m.g, Carubv10014398m.g, Carubv10014400m.g, Carubv10014401m.g, Carubv10014402m.g,
Carubv10014408m.g, Carubv10014411m.g, Carubv10014412m.g, Carubv10014415m.g, Carubv10014416m.g, Carubv10014420m.g, Carubv10014421m.g, Carubv10014428m.g, Carubv10014429m.g, Carubv10014435m.g, Carubv10014440m.g, Carubv10014444m.g, Carubv10014449m.g, Carubv10014450m.g, Carubv10014451m.g, Carubv10014457m.g, Carubv10014465m.g, Carubv10014471m.g, Carubv10014472m.g, Carubv10014475m.g, Carubv10014485m.g, Carubv10014489m.g, Carubv10014493m.g, Carubv10014495m.g, Carubv10014504m.g,
Carubv10014509m.g, Carubv10014517m.g, Carubv10014524m.g, Carubv10014538m.g, Carubv10014539m.g, Carubv10014552m.g, Carubv10014555m.g, Carubv10014563m.g, Carubv10014569m.g, Carubv10014570m.g, Carubv10014577m.g, Carubv10014583m.g, Carubv10014584m.g, Carubv10014586m.g, Carubv10014587m.g, Carubv10014594m.g, Carubv10014597m.g, Carubv10014599m.g, Carubv10014603m.g, Carubv10014608m.g, Carubv10014609m.g, Carubv10014616m.g, Carubv10014620m.g, Carubv10014622m.g, Carubv10014624m.g,
Carubv10014626m.g, Carubv10014627m.g, Carubv10014629m.g, Carubv10014630m.g, Carubv10014636m.g, Carubv10014638m.g, Carubv10014646m.g, Carubv10014647m.g, Carubv10014654m.g, Carubv10014658m.g, Carubv10014659m.g, Carubv10014660m.g, Carubv10014663m.g, Carubv10014669m.g, Carubv10014673m.g, Carubv10014677m.g, Carubv10014681m.g, Carubv10014686m.g, Carubv10014687m.g, Carubv10014698m.g, Carubv10014699m.g, Carubv10014713m.g, Carubv10014719m.g, Carubv10014723m.g, Carubv10014734m.g,
Carubv10014736m.g, Carubv10014737m.g, Carubv10014741m.g, Carubv10014742m.g, Carubv10014743m.g, Carubv10014746m.g, Carubv10014752m.g, Carubv10014759m.g, Carubv10014761m.g, Carubv10014762m.g, Carubv10014764m.g, Carubv10014768m.g, Carubv10014769m.g, Carubv10014771m.g, Carubv10014772m.g, Carubv10014774m.g, Carubv10014775m.g, Carubv10014788m.g, Carubv10014789m.g, Carubv10014793m.g, Carubv10014801m.g, Carubv10014805m.g, Carubv10014806m.g, Carubv10014810m.g, Carubv10014811m.g,
Carubv10014812m.g, Carubv10014817m.g, Carubv10014837m.g, Carubv10014842m.g, Carubv10014846m.g, Carubv10014851m.g, Carubv10014853m.g, Carubv10014862m.g, Carubv10014868m.g, Carubv10014869m.g, Carubv10014871m.g, Carubv10014872m.g, Carubv10014874m.g, Carubv10014878m.g, Carubv10014879m.g, Carubv10014883m.g, Carubv10014884m.g, Carubv10014886m.g, Carubv10014902m.g, Carubv10014903m.g, Carubv10014904m.g, Carubv10014905m.g, Carubv10014906m.g, Carubv10014907m.g, Carubv10014908m.g,
Carubv10014909m.g, Carubv10014913m.g, Carubv10014915m.g, Carubv10014923m.g, Carubv10014927m.g, Carubv10014932m.g, Carubv10014938m.g, Carubv10014949m.g, Carubv10014956m.g, Carubv10014964m.g, Carubv10014965m.g, Carubv10014967m.g, Carubv10014974m.g, Carubv10014976m.g, Carubv10014977m.g, Carubv10014978m.g, Carubv10014984m.g, Carubv10014985m.g, Carubv10014988m.g, Carubv10014992m.g, Carubv10014993m.g, Carubv10014998m.g, Carubv10015007m.g, Carubv10015009m.g, Carubv10015029m.g,
Carubv10015037m.g, Carubv10015044m.g, Carubv10015047m.g, Carubv10015055m.g, Carubv10015063m.g, Carubv10015066m.g, Carubv10015071m.g, Carubv10015076m.g, Carubv10015088m.g, Carubv10015091m.g, Carubv10015102m.g, Carubv10015103m.g, Carubv10015104m.g, Carubv10015143m.g, Carubv10015151m.g, Carubv10015157m.g, Carubv10015182m.g, Carubv10015188m.g, Carubv10015190m.g, Carubv10015191m.g, Carubv10015193m.g, Carubv10015195m.g, Carubv10015197m.g, Carubv10015202m.g, Carubv10015204m.g,
Carubv10015212m.g, Carubv10015213m.g, Carubv10015215m.g, Carubv10015224m.g, Carubv10015229m.g, Carubv10015231m.g, Carubv10015235m.g, Carubv10015236m.g, Carubv10015237m.g, Carubv10015242m.g, Carubv10015246m.g, Carubv10015247m.g, Carubv10015255m.g, Carubv10015256m.g, Carubv10015261m.g, Carubv10015264m.g, Carubv10015270m.g, Carubv10015278m.g, Carubv10015279m.g, Carubv10015290m.g, Carubv10015295m.g, Carubv10015296m.g, Carubv10015300m.g, Carubv10015309m.g, Carubv10015312m.g,
Carubv10015314m.g, Carubv10015326m.g, Carubv10015334m.g, Carubv10015344m.g, Carubv10015347m.g, Carubv10015348m.g, Carubv10015352m.g, Carubv10015355m.g, Carubv10015358m.g, Carubv10015364m.g, Carubv10015368m.g, Carubv10015381m.g, Carubv10015387m.g, Carubv10015389m.g, Carubv10015396m.g, Carubv10015397m.g, Carubv10015411m.g, Carubv10015416m.g, Carubv10015417m.g, Carubv10015423m.g, Carubv10015425m.g, Carubv10015427m.g, Carubv10015428m.g, Carubv10015431m.g, Carubv10015432m.g,
Carubv10015434m.g, Carubv10015440m.g, Carubv10015442m.g, Carubv10015447m.g, Carubv10015448m.g, Carubv10015449m.g, Carubv10015450m.g, Carubv10015458m.g, Carubv10015460m.g, Carubv10015464m.g, Carubv10015465m.g, Carubv10015469m.g, Carubv10015471m.g, Carubv10015474m.g, Carubv10015477m.g, Carubv10015482m.g, Carubv10015488m.g, Carubv10015490m.g, Carubv10015492m.g, Carubv10015501m.g, Carubv10015502m.g, Carubv10015505m.g, Carubv10015507m.g, Carubv10015508m.g, Carubv10015510m.g,
Carubv10015512m.g, Carubv10015513m.g, Carubv10015515m.g, Carubv10015520m.g, Carubv10015525m.g, Carubv10015527m.g, Carubv10015528m.g, Carubv10015541m.g, Carubv10015552m.g, Carubv10015574m.g, Carubv10015579m.g, Carubv10015583m.g, Carubv10015584m.g, Carubv10015594m.g, Carubv10015595m.g, Carubv10015600m.g, Carubv10015602m.g, Carubv10015608m.g, Carubv10015609m.g, Carubv10015614m.g, Carubv10015623m.g, Carubv10015627m.g, Carubv10015636m.g, Carubv10015637m.g, Carubv10015638m.g,
Carubv10015640m.g, Carubv10015642m.g, Carubv10015651m.g, Carubv10015652m.g, Carubv10015653m.g, Carubv10015654m.g, Carubv10015655m.g, Carubv10015659m.g, Carubv10015663m.g, Carubv10015670m.g, Carubv10015672m.g, Carubv10015675m.g, Carubv10015678m.g, Carubv10015680m.g, Carubv10015683m.g, Carubv10015684m.g, Carubv10015686m.g, Carubv10015688m.g, Carubv10015690m.g, Carubv10015699m.g, Carubv10015700m.g, Carubv10015701m.g, Carubv10015710m.g, Carubv10015713m.g, Carubv10015715m.g,
Carubv10015721m.g, Carubv10015725m.g, Carubv10015726m.g, Carubv10015738m.g, Carubv10015742m.g, Carubv10015743m.g, Carubv10015744m.g, Carubv10015745m.g, Carubv10015746m.g, Carubv10015747m.g, Carubv10015752m.g, Carubv10015756m.g, Carubv10015759m.g, Carubv10015763m.g, Carubv10015774m.g, Carubv10015776m.g, Carubv10015781m.g, Carubv10015782m.g, Carubv10015785m.g, Carubv10015793m.g, Carubv10015799m.g, Carubv10015801m.g, Carubv10015811m.g, Carubv10015821m.g, Carubv10015828m.g,
Carubv10015829m.g, Carubv10015830m.g, Carubv10015831m.g, Carubv10015835m.g, Carubv10015837m.g, Carubv10015850m.g, Carubv10015853m.g, Carubv10015864m.g, Carubv10015865m.g, Carubv10015866m.g, Carubv10015868m.g, Carubv10015879m.g, Carubv10015880m.g, Carubv10015881m.g, Carubv10015894m.g, Carubv10015901m.g, Carubv10015902m.g, Carubv10015903m.g, Carubv10015905m.g, Carubv10015906m.g, Carubv10015907m.g, Carubv10015912m.g, Carubv10015914m.g, Carubv10015917m.g, Carubv10015918m.g,
Carubv10015923m.g, Carubv10015930m.g, Carubv10015933m.g, Carubv10015935m.g, Carubv10015940m.g, Carubv10015946m.g, Carubv10015947m.g, Carubv10015956m.g, Carubv10015959m.g, Carubv10015964m.g, Carubv10015965m.g, Carubv10015966m.g, Carubv10015967m.g, Carubv10015974m.g, Carubv10015978m.g, Carubv10015982m.g, Carubv10015985m.g, Carubv10015987m.g, Carubv10015989m.g, Carubv10015991m.g, Carubv10015995m.g, Carubv10015999m.g, Carubv10016003m.g, Carubv10016004m.g, Carubv10016015m.g,
Carubv10016017m.g, Carubv10016018m.g, Carubv10016021m.g, Carubv10016022m.g, Carubv10016026m.g, Carubv10016027m.g, Carubv10016036m.g, Carubv10016039m.g, Carubv10016040m.g, Carubv10016041m.g, Carubv10016056m.g, Carubv10016060m.g, Carubv10016062m.g, Carubv10016063m.g, Carubv10016066m.g, Carubv10016076m.g, Carubv10016078m.g, Carubv10016086m.g, Carubv10016090m.g, Carubv10016101m.g, Carubv10016107m.g, Carubv10016109m.g, Carubv10016110m.g, Carubv10016112m.g, Carubv10016116m.g,
Carubv10016129m.g, Carubv10016137m.g, Carubv10016144m.g, Carubv10016149m.g, Carubv10016150m.g, Carubv10016160m.g, Carubv10016162m.g, Carubv10016165m.g, Carubv10016166m.g, Carubv10016168m.g, Carubv10016171m.g, Carubv10016172m.g, Carubv10016181m.g, Carubv10016184m.g, Carubv10016185m.g, Carubv10016186m.g, Carubv10016188m.g, Carubv10016193m.g, Carubv10016198m.g, Carubv10016203m.g, Carubv10016206m.g, Carubv10016208m.g, Carubv10016209m.g, Carubv10016215m.g, Carubv10016220m.g,
Carubv10016221m.g, Carubv10016222m.g, Carubv10016223m.g, Carubv10016225m.g, Carubv10016228m.g, Carubv10016230m.g, Carubv10016236m.g, Carubv10016243m.g, Carubv10016261m.g, Carubv10016263m.g, Carubv10016265m.g, Carubv10016271m.g, Carubv10016275m.g, Carubv10016282m.g, Carubv10016289m.g, Carubv10016290m.g, Carubv10016294m.g, Carubv10016296m.g, Carubv10016300m.g, Carubv10016308m.g, Carubv10016309m.g, Carubv10016313m.g, Carubv10016316m.g, Carubv10016318m.g, Carubv10016319m.g,
Carubv10016321m.g, Carubv10016325m.g, Carubv10016342m.g, Carubv10016343m.g, Carubv10016344m.g, Carubv10016348m.g, Carubv10016355m.g, Carubv10016369m.g, Carubv10016373m.g, Carubv10016382m.g, Carubv10016385m.g, Carubv10016388m.g, Carubv10016392m.g, Carubv10016393m.g, Carubv10016396m.g, Carubv10016401m.g, Carubv10016405m.g, Carubv10016418m.g, Carubv10016426m.g, Carubv10016431m.g, Carubv10016446m.g, Carubv10016450m.g, Carubv10016451m.g, Carubv10016455m.g, Carubv10016456m.g,
Carubv10016457m.g, Carubv10016461m.g, Carubv10016464m.g, Carubv10016466m.g, Carubv10016468m.g, Carubv10016469m.g, Carubv10016470m.g, Carubv10016473m.g, Carubv10016479m.g, Carubv10016491m.g, Carubv10016493m.g, Carubv10016512m.g, Carubv10016515m.g, Carubv10016519m.g, Carubv10016520m.g, Carubv10016525m.g, Carubv10016532m.g, Carubv10016535m.g, Carubv10016550m.g, Carubv10016557m.g, Carubv10016564m.g, Carubv10016565m.g, Carubv10016566m.g, Carubv10016570m.g, Carubv10016572m.g,
Carubv10016576m.g, Carubv10016581m.g, Carubv10016582m.g, Carubv10016583m.g, Carubv10016584m.g, Carubv10016590m.g, Carubv10016591m.g, Carubv10016592m.g, Carubv10016594m.g, Carubv10016596m.g, Carubv10016598m.g, Carubv10016601m.g, Carubv10016608m.g, Carubv10016612m.g, Carubv10016613m.g, Carubv10016620m.g, Carubv10016624m.g, Carubv10016625m.g, Carubv10016630m.g, Carubv10016633m.g, Carubv10016637m.g, Carubv10016639m.g, Carubv10016642m.g, Carubv10016643m.g, Carubv10016644m.g,
Carubv10016645m.g, Carubv10016646m.g, Carubv10016648m.g, Carubv10016653m.g, Carubv10016656m.g, Carubv10016657m.g, Carubv10016658m.g, Carubv10016661m.g, Carubv10016665m.g, Carubv10016667m.g, Carubv10016669m.g, Carubv10016674m.g, Carubv10016676m.g, Carubv10016681m.g, Carubv10016684m.g, Carubv10016688m.g, Carubv10016689m.g, Carubv10016691m.g, Carubv10016704m.g, Carubv10016707m.g, Carubv10016710m.g, Carubv10016711m.g, Carubv10016714m.g, Carubv10016716m.g, Carubv10016719m.g,
Carubv10016720m.g, Carubv10016722m.g, Carubv10016737m.g, Carubv10016750m.g, Carubv10016758m.g, Carubv10016764m.g, Carubv10016767m.g, Carubv10016771m.g, Carubv10016774m.g, Carubv10016787m.g, Carubv10016788m.g, Carubv10016790m.g, Carubv10016793m.g, Carubv10016800m.g, Carubv10016803m.g, Carubv10016810m.g, Carubv10016819m.g, Carubv10016820m.g, Carubv10016821m.g, Carubv10016826m.g, Carubv10016832m.g, Carubv10016838m.g, Carubv10016839m.g, Carubv10016841m.g, Carubv10016843m.g,
Carubv10016852m.g, Carubv10016853m.g, Carubv10016854m.g, Carubv10016856m.g, Carubv10016863m.g, Carubv10016865m.g, Carubv10016867m.g, Carubv10016869m.g, Carubv10016875m.g, Carubv10016884m.g, Carubv10016885m.g, Carubv10016886m.g, Carubv10016893m.g, Carubv10016894m.g, Carubv10016900m.g, Carubv10016902m.g, Carubv10016918m.g, Carubv10016920m.g, Carubv10016923m.g, Carubv10016928m.g, Carubv10016929m.g, Carubv10016932m.g, Carubv10016933m.g, Carubv10016938m.g, Carubv10016947m.g,
Carubv10016950m.g, Carubv10016960m.g, Carubv10016961m.g, Carubv10016964m.g, Carubv10016969m.g, Carubv10016971m.g, Carubv10016975m.g, Carubv10016977m.g, Carubv10016978m.g, Carubv10016982m.g, Carubv10016983m.g, Carubv10016990m.g, Carubv10016991m.g, Carubv10016993m.g, Carubv10017006m.g, Carubv10017008m.g, Carubv10017011m.g, Carubv10017027m.g, Carubv10017028m.g, Carubv10017030m.g, Carubv10017035m.g, Carubv10017036m.g, Carubv10017037m.g, Carubv10017039m.g, Carubv10017041m.g,
Carubv10017043m.g, Carubv10017047m.g, Carubv10017049m.g, Carubv10017050m.g, Carubv10017058m.g, Carubv10017064m.g, Carubv10017067m.g, Carubv10017070m.g, Carubv10017072m.g, Carubv10017074m.g, Carubv10017084m.g, Carubv10017086m.g, Carubv10017092m.g, Carubv10017101m.g, Carubv10017102m.g, Carubv10017106m.g, Carubv10017111m.g, Carubv10017121m.g, Carubv10017127m.g, Carubv10017130m.g, Carubv10017140m.g, Carubv10017142m.g, Carubv10017146m.g, Carubv10017149m.g, Carubv10017152m.g,
Carubv10017156m.g, Carubv10017160m.g, Carubv10017162m.g, Carubv10017165m.g, Carubv10017166m.g, Carubv10017169m.g, Carubv10017173m.g, Carubv10017177m.g, Carubv10017182m.g, Carubv10017184m.g, Carubv10017185m.g, Carubv10017191m.g, Carubv10017192m.g, Carubv10017193m.g, Carubv10017194m.g, Carubv10017197m.g, Carubv10017206m.g, Carubv10017209m.g, Carubv10017210m.g, Carubv10017216m.g, Carubv10017217m.g, Carubv10017220m.g, Carubv10017222m.g, Carubv10017227m.g, Carubv10017228m.g,
Carubv10017235m.g, Carubv10017236m.g, Carubv10017244m.g, Carubv10017245m.g, Carubv10017247m.g, Carubv10017248m.g, Carubv10017267m.g, Carubv10017269m.g, Carubv10017278m.g, Carubv10017280m.g, Carubv10017282m.g, Carubv10017283m.g, Carubv10017289m.g, Carubv10017290m.g, Carubv10017291m.g, Carubv10017299m.g, Carubv10017305m.g, Carubv10017306m.g, Carubv10017321m.g, Carubv10017332m.g, Carubv10017337m.g, Carubv10017339m.g, Carubv10017341m.g, Carubv10017347m.g, Carubv10017355m.g,
Carubv10017357m.g, Carubv10017359m.g, Carubv10017361m.g, Carubv10017362m.g, Carubv10017366m.g, Carubv10017370m.g, Carubv10017371m.g, Carubv10017372m.g, Carubv10017375m.g, Carubv10017377m.g, Carubv10017394m.g, Carubv10017397m.g, Carubv10017401m.g, Carubv10017403m.g, Carubv10017404m.g, Carubv10017409m.g, Carubv10017419m.g, Carubv10017422m.g, Carubv10017431m.g, Carubv10017432m.g, Carubv10017436m.g, Carubv10017439m.g, Carubv10017443m.g, Carubv10017459m.g, Carubv10017462m.g,
Carubv10017467m.g, Carubv10017471m.g, Carubv10017472m.g, Carubv10017475m.g, Carubv10017484m.g, Carubv10017489m.g, Carubv10017491m.g, Carubv10017494m.g, Carubv10017495m.g, Carubv10017498m.g, Carubv10017503m.g, Carubv10017512m.g, Carubv10017519m.g, Carubv10017529m.g, Carubv10017535m.g, Carubv10017538m.g, Carubv10017540m.g, Carubv10017541m.g, Carubv10017546m.g, Carubv10017556m.g, Carubv10017564m.g, Carubv10017565m.g, Carubv10017566m.g, Carubv10017570m.g, Carubv10017579m.g
